L-arginine biosynthesis I (via L-ornithine)

Organism: Panicum virgatum
Source: SwitchgrassCyc enzyme list, placed on PMN pathways by enzyme name (computationally predicted pathway/genome database)

Reaction steps:
1. 2 ATP + L-glutamine + hydrogen carbonate + H2O => L-glutamate + carbamoyl phosphate + 2 ADP + phosphate + 2 H+ (EC 6.3.5.5; CARBPSYN-RXN)
   enzyme: carbamoyl phosphate synthetase, encoded by Pavir.1NG452100, Pavir.5NG362200, Pavir.9KG511226, Pavir.1KG470600, Pavir.5KG442000, Pavir.5KG342400
[L-ornithine biosynthesis I]
2. acetyl-CoA + L-glutamate => N-acetyl-L-glutamate + coenzyme A + H+ (EC 2.3.1.1; N-ACETYLTRANSFER-RXN)
   enzyme: N-acetylglutamate synthase, encoded by Pavir.2KG512800, Pavir.9KG495700, Pavir.9KG064400, Pavir.2NG562300, Pavir.9NG506900, Pavir.9NG694900
3. N-acetyl-L-glutamate + ATP => N-acetylglutamyl-phosphate + ADP (EC 2.7.2.8; ACETYLGLUTKIN-RXN)
   enzyme: acetylglutamate kinase, encoded by Pavir.7KG278400, Pavir.1NG381300, Pavir.1KG421200, Pavir.7NG273100
4. H+ + N-acetylglutamyl-phosphate + NADPH => N-acetyl-L-glutamate 5-semialdehyde + NADP+ + phosphate (EC 1.2.1.38; N-ACETYLGLUTPREDUCT-RXN)
   enzyme: N-acetylglutamylphosphate reductase, encoded by Pavir.9NG206900, Pavir.8KG393000, Pavir.9KG101900
5. L-glutamate + N-acetyl-L-glutamate 5-semialdehyde <=> N-acetyl-L-ornithine + 2-oxoglutarate (EC 2.6.1.11; ACETYLORNTRANSAM-RXN)
   enzyme: N-acetylornithine aminotransferase, encoded by Pavir.3NG149165, Pavir.3KG126700
6. N-acetyl-L-ornithine + H2O => L-ornithine + acetate (EC 3.5.1.16; ACETYLORNDEACET-RXN)
   enzyme: acetylornithine deacetylase, encoded by Pavir.1NG434100, Pavir.1KG441200, Pavir.1KG458300
7. L-ornithine + carbamoyl phosphate <=> H+ + L-citrulline + phosphate (EC 2.1.3.3; ORNCARBAMTRANSFER-RXN)
   enzyme: ornithine carbamoyltransferase, encoded by Pavir.1NG445600, Pavir.1KG468100
   follows step 1
8. L-aspartate + L-citrulline + ATP => H+ + L-arginino-succinate + diphosphate + AMP (EC 6.3.4.5; ARGSUCCINSYN-RXN)
   enzyme: argininosuccinate synthase, encoded by Pavir.3NG056900, Pavir.3KG070500
9. L-arginino-succinate => L-arginine + fumarate (EC 4.3.2.1; ARGSUCCINLYA-RXN)
   enzyme: argininosuccinate lyase, encoded by Pavir.9NG677314, Pavir.2KG363415, Pavir.9KG087700, Pavir.9KG465900, Pavir.2NG479900, Pavir.9NG677514

Genes (34): Pavir.1NG452100, Pavir.5NG362200, Pavir.9KG511226, Pavir.1KG470600, Pavir.5KG442000, Pavir.5KG342400, Pavir.2KG512800, Pavir.9KG495700, Pavir.9KG064400, Pavir.2NG562300, Pavir.9NG506900, Pavir.9NG694900, Pavir.7KG278400, Pavir.1NG381300, Pavir.1KG421200, Pavir.7NG273100, Pavir.9NG206900, Pavir.8KG393000, Pavir.9KG101900, Pavir.3NG149165, Pavir.3KG126700, Pavir.1NG434100, Pavir.1KG441200, Pavir.1KG458300, Pavir.1NG445600, Pavir.1KG468100, Pavir.3NG056900, Pavir.3KG070500, Pavir.9NG677314, Pavir.2KG363415, Pavir.9KG087700, Pavir.9KG465900, Pavir.2NG479900, Pavir.9NG677514

Identifier: ARGSYN-PWY
Pathway class: L-arginine Biosynthesis
Sub-pathways: L-ornithine biosynthesis I
Linked pathways: L-glutamate -> L-glutamate Biosynthesis; L-aspartate -> L-aspartate biosynthesis
Evidence in the reference record: computational

Summary (from the reference record of this pathway):
In bacteria, fungi and plants, arginine is synthesized from ornithine. Ornithine can be formed either from the liner pathway (depicted here), or from the cyclic pathway (arginine biosynthesis II (acetyl cycle)). In the linear pathway, acetylornithine deacetylase (NAOD) is required for releasing ornithine from acetylornithine. NAOD activity has not been reported in plants. In the cyclic pathway, acetylornithine:N-acetylglutamate actyltransferase is required for releasing ornithine from acetylornithine. Arabidopsis homologs have been identified for catalyzing each of the steps in arginine biosynthesis. Yet, none has been demonstrated with enzyme activity experimentally.
